One subsystem of EMBL GEMs Chryseobacterium piscicola DSM 21068, a genome-scale metabolic model of Chryseobacterium piscicola DSM 21068: 5 reactions and 5 genes.
The model file names no subsystems; reactions are grouped by the subsystem or pathway that their identifiers have in BiGG, VMH, KEGG or MetaCyc, so a group may be only a fragment of its pathway.

1. Nicotinate-mononucleotide adenylyltransferase, EC 6.3.5.1
   ATP + Deamino-NAD+ + L-Glutamine + H2O → AMP + L-Glutamate + H+ + NAD+ + Diphosphate  (cytosol)
   Genes: WP_076450269.1

2. Nicotinamide ribonucleotide phosphohydrolase, EC 3.1.3.5
   H2O + NMN → Phosphate + N Ribosylnicotinamide C11H15N2O5  (cytosol)
   Genes: WP_076448901.1 or WP_076451495.1 or WP_076451751.1

3. Purine nucleoside phosphorylase, EC 2.4.2.1
   Phosphate + N Ribosylnicotinamide C11H15N2O5 ⇌ H+ + Nicotinamide + Alpha-D-Ribose 1-phosphate  (cytosol)
   Genes: WP_076451146.1

4. Nicotinate D-ribonucleotide synthase (ATP), EC 2.7.1.173
   ATP + Nicotinate D-ribonucleoside → ADP + H+ + Nicotinate D-ribonucleotide  (cytosol)
   Genes: WP_076451495.1 or WP_076451751.1

5. 5'-nucleotidase, EC 3.1.3.5
   H2O + Nicotinate D-ribonucleotide → Phosphate + Nicotinate D-ribonucleoside  (cytosol)
   Genes: WP_076448901.1

Subsystem: NAD Metabolism